Organism: Hoylesella saccharolytica F0055. Proteins placed by automatic annotation (unreviewed entries).

Sub-pathway: 2-dehydro-3-deoxy-D-gluconate from pectin
Step 4 of 5: 5-dehydro-4-deoxy-D-glucuronate isomerase (EC 5.3.1.17). Genes: kduI (HMPREF9151_00457, L1NJ78)
  5-dehydro-4-deoxy-D-glucuronate = 3-deoxy-D-glycero-2,5-hexodiulosonate [RHEA:23896]

Pathway: pectin degradation (glycan metabolism) in Hoylesella saccharolytica F0055.
